Oryzalexin S biosynthesis

Organism: Oryza rufipogon
Source: Plant Reactome R-ORU-1119521; GO: diterpene phytoalexin biosynthetic process (GO:0051502)

Inferred computationally, by protein orthology, from the curated rice pathway; names of forms and residue numbers follow that pathway's proteins.

Part of: Secondary metabolism

Steps:

1. syn-copalyl diphosphate->stemar-13-ene
Equation: syn-copalyl diphosphate → stemar-13-ene
Compartment: plastid stroma
Catalyst: ORUFI11G14170
Where:
  syn-copalyl diphosphate = 5alpha,9beta,10alpha-labda-8(20),13-dien-15-yl diphosphate

Genes (1): ORUFI11G14170